Selenocompound metabolism in Komagataella pastoris
Subsystem of Komagataella_pastoris (Yeast-Species-GEMs, models), a genome-scale metabolic model of Komagataella pastoris. It holds 10 reactions and 9 genes.

1. methionyl-tRNA synthetase (r_0730), EC 6.1.1.10
   ATP + L-methionine + tRNA(Met) => AMP + diphosphate + Met-tRNA(Met)  (mitochondrion)
   Genes: PAS_chr2-1_0396
   KEGG R03659; MetaNetX MNXR101488

2. sulfate adenylyltransferase (r_1025), EC 2.7.7.4
   ATP + H+ + sulphate => 5'-adenylyl sulfate + diphosphate  (cytoplasm)
   Genes: PAS_chr1-4_0253
   KEGG R00529; MetaNetX MNXR104240

3. thioredoxin reductase (NADPH) (r_1038), EC 1.8.1.9
   H+ + NADPH + TRX1 disulphide => NADP(+) + TRX1  (cytoplasm)
   Genes: (PAS_chr2-2_0480 and PAS_chr4_0284) or PAS_chr2-2_0480
   KEGG R02016; MetaNetX MNXR104766

4. 5-methyltetrahydropteroyltriglutamate-homocysteine S-methyltransferase (r_0085), EC 2.1.1.14
   5-methyltetrahydropteroyltri-L-glutamic acid + L-homocysteine => L-methionine + tetrahydropteroyltri-L-glutamic acid  (cytoplasm)
   Genes: PAS_chr2-1_0160
   KEGG R04405; MetaNetX MNXR101555

5. methionyl-tRNA synthetase (r_0729), EC 6.1.1.10
   ATP + L-methionine + tRNA(Met) => AMP + diphosphate + Met-tRNA(Met)  (cytoplasm)
   Genes: PAS_chr2-1_0346
   KEGG R03659; MetaNetX MNXR101488

6. cystathionine b-lyase (r_0308), EC 4.4.1.8
   H2O + L-cystathionine => ammonium + L-homocysteine + pyruvate  (cytoplasm)
   Genes: PAS_chr2-1_0358
   MetaNetX MNXR96469

7. methionine synthase (r_0727), EC 2.1.1.14
   5-methyltetrahydrofolate + L-homocysteine => H+ + L-methionine + THF  (cytoplasm)
   Genes: PAS_chr2-1_0160
   KEGG R00946; MetaNetX MNXR101481

8. cystathionine g-lyase (r_0310), EC 4.4.1.1
   H2O + L-cystathionine => 2-oxobutanoate + ammonium + L-cysteine  (cytoplasm)
   Genes: PAS_chr1-4_0489
   MetaNetX MNXR97012

9. cystathionine gamma-synthase (r_0311), EC 2.5.1.48
   L-cysteine + O-acetyl-L-homoserine => acetate + H+ + L-cystathionine  (cytoplasm)
   Genes: PAS_chr2-1_0752
   KEGG R03217; MetaNetX MNXR95637

10. O-succinylhomoserine lyase (L-cysteine) (r_0815), EC 4.4.1.1
   L-cysteine + O-succinyl-L-homoserine <=> H+ + L-cystathionine + succinate  (cytoplasm)
   Genes: PAS_chr2-1_0752 or PAS_chr1-4_0489
   KEGG R03260; MetaNetX MNXR104380

Genes: PAS_chr2-1_0160, PAS_chr2-1_0358, PAS_chr1-4_0489, PAS_chr2-1_0752, PAS_chr2-1_0346, PAS_chr2-1_0396, PAS_chr1-4_0253, PAS_chr2-2_0480, PAS_chr4_0284